One subsystem of EMBL GEMs Salinimicrobium catena CGMCC 1 6101, a genome-scale metabolic model of Salinimicrobium catena CGMCC 1 6101: 31 reactions and 14 genes.
The model file names no subsystems; reactions are grouped by the subsystem or pathway that their identifiers have in BiGG, VMH, KEGG or MetaCyc, so a group may be only a fragment of its pathway.

- D-Alanyl-D-alanine + H2O -> 2 D-Alanine in the periplasm. D alanine D alanine dipeptidase (EC 3.4.13.22), no gene assigned.
- L-alanine-D-glutamate <-> L-alanine-L-glutamate in the cytosol. L-alanyl-gamma-glutamate epimerase (EC 5.1.1.20), encoded by WP_093111340.1.
- L-alanine-L-glutamate + H2O -> L-Alanine + L-Glutamate in the cytosol. L-alanyl-gamma-L-glutamate peptidase (EC 3.4.13.18), encoded by WP_093113265.1.
- H2O + Two disacharide linked murein units, pentapeptide crosslinked tetrapeptide (A2pm->D-ala) (middle of chain) -> Two linked disacharide pentapeptide and tetrapeptide murein units (uncrosslinked, middle of chain) in the periplasm. Murein D,D-endopeptidase (murein5px4p) (periplasm), encoded by WP_093113435.1.
- H2O + Three disacharide linked murein units (tetrapeptide crosslinked tetrapeptide (A2pm->D-ala) & tetrapeptide corsslinked tetrapeptide (A2pm->D-ala)) (middle of chain) -> Three disacharide linked murein units (tetrapeptide crosslinked tetrapeptide (A2pm->D-ala), one uncrosslinked tetrapaptide) (middle of chain) in the periplasm. Murein D,D-endopeptidase (murein4px4px4p) (periplasm), encoded by WP_093113435.1.
- Three disacharide linked murein units (tetrapeptide crosslinked tetrapeptide (A2pm->D-ala), one uncrosslinked tetrapaptide) (middle of chain) -> N-Acetyl-D-glucosamine(anhydrous)N-Acetylmuramyl-tetrapeptide + Two disacharide linked murein units, tetrapeptide corsslinked tetrapeptide (A2pm->D-ala) (middle of chain) in the periplasm. Murein lytic transglycosylase (murein4px4p4p) (periplasm), encoded by WP_093111269.1.
- N-Acetyl-D-glucosamine(anhydrous)N-Acetylmuramyl-tetrapeptide + H2O -> L-alanine-D-glutamate-meso-2,6-diaminoheptanedioate-D-alanine + N-Acetyl-D-glucosamine(anhydrous)N-Acetylmuramic acid in the periplasm. N-Acetyl-D-glucosamine(anhydrous)N-Acetylmuramyl-tetrapeptide amidase (periplasm), encoded by WP_093112950.1 or WP_093112956.1.
- ATP [cytosol] + H2O [cytosol] + L-alanine-D-glutamate-meso-2,6-diaminoheptanedioate-D-alanine [periplasm] -> L-alanine-D-glutamate-meso-2,6-diaminoheptanedioate-D-alanine [cytosol] + ADP [cytosol] + H+ [cytosol] + Phosphate [cytosol]. Tetrapeptide (LalaDgluMdapDala) transport via ABC system (periplasm), no gene assigned.
- L-alanine-D-glutamate-meso-2,6-diaminoheptanedioate-D-alanine + H2O -> L-alanine-D-glutamate-meso-2,6-diaminoheptanedioate + D-Alanine in the cytosol. Tetrapeptide L,D-carboxypeptidase, encoded by WP_093113436.1.
- L-alanine-D-glutamate-meso-2,6-diaminoheptanedioate + ATP + UDP-N-acetylmuramate -> ADP + H+ + Phosphate + UDP-N-acetylmuramoyl-L-alanyl-D-gamma-glutamyl-meso-2,6-diaminopimelate in the cytosol. UDP-N-acetylmuramate:L-alanyl-gamma-D-glutamyl-meso-diaminopimelate ligase, encoded by WP_093113491.1.
- L-alanine-D-glutamate-meso-2,6-diaminoheptanedioate-D-alanine + ATP + UDP-N-acetylmuramate -> ADP + H+ + Phosphate + UDP-N-acetylmuramoyl-L-alanyl-D-gamma-glutamyl-meso-2,6-diaminopimelate-D-alanine in the cytosol. UDP-N-acetylmuramate:L-alanyl-gamma-D-glutamyl-meso-diaminopimelate-D-alanine ligase, encoded by WP_093113491.1.
- H2O + UDP-N-acetylmuramoyl-L-alanyl-D-gamma-glutamyl-meso-2,6-diaminopimelate-D-alanine -> D-Alanine + UDP-N-acetylmuramoyl-L-alanyl-D-gamma-glutamyl-meso-2,6-diaminopimelate in the cytosol. UDP-N-acetylmuramoyl-L-alanyl-D-gamma-glutamyl-meso-2,6-diaminopimelate-D-alanine L,D-carboxypeptidase, encoded by WP_093113436.1.
- N-Acetyl-D-glucosamine(anhydrous)N-Acetylmuramyl-tetrapeptide [periplasm] + H+ [periplasm] -> N-Acetyl-D-glucosamine(anhydrous)N-Acetylmuramyl-tetrapeptide [cytosol] + H+ [cytosol]. GlcNAc-anhMurNAc tetrapeptide transport in via proton symport (periplasm), no gene assigned.
- N-Acetyl-D-glucosamine(anhydrous)N-Acetylmuramyl-tetrapeptide + H2O -> L-alanine-D-glutamate-meso-2,6-diaminoheptanedioate-D-alanine + N-Acetyl-D-glucosamine(anhydrous)N-Acetylmuramic acid in the cytosol. N-Acetyl-D-glucosamine(anhydrous)N-Acetylmuramyl-tetrapeptide amidase, encoded by WP_093112950.1 or WP_093112956.1.
- N-Acetyl-D-glucosamine(anhydrous)N-Acetylmuramic acid + H2O -> N-Acetyl-D-glucosamine + 1,6-anhydrous-N-Acetylmuramate in the cytosol. N-Acetyl-D-glucosamine(anhydrous)N-Acetylmuramyl beta -1,4-N-acetylglucosaminidase, no gene assigned.
- N-Acetyl-D-glucosamine + ATP -> N-Acetyl-D-glucosamine 6-phosphate + ADP + H+ in the cytosol. N-acetylglucosamine kinase (EC 2.7.1.59), no gene assigned.
- 1,6-anhydrous-N-Acetylmuramate + ATP + H2O -> N-acetylmuramate 6-phosphate + ADP + H+ in the cytosol. 1,6-anhydrous-N-Acetylmuramate kinase, encoded by WP_093113600.1.
- N-Acetyl-D-glucosamine(anhydrous)N-Acetylmuramyl-tetrapeptide + H2O -> D-Alanine + N-Acetyl-D-glucosamine(anhydrous)N-Acetylmuramyl-tripeptide in the cytosol. N-Acetyl-D-glucosamine(anhydrous)N-Acetylmuramyl-tetrapeptide L,D-carboxypeptidase, encoded by WP_093113436.1.
- N-Acetyl-D-glucosamine(anhydrous)N-Acetylmuramyl-tripeptide + H2O -> L-alanine-D-glutamate-meso-2,6-diaminoheptanedioate + N-Acetyl-D-glucosamine(anhydrous)N-Acetylmuramic acid in the cytosol. N-Acetyl-D-glucosamine(anhydrous)N-Acetylmuramyl-tripeptide amidase, encoded by WP_093112950.1 or WP_093112956.1.
- N-Acetyl-D-glucosamine(anhydrous)N-Acetylmuramyl-tetrapeptide + H2O -> N-Acetyl-D-glucosamine + 1,6-anhydrous-N-Acetylmuramyl-tetrapeptide in the cytosol. N-Acetyl-D-glucosamine(anhydrous)N-Acetylmuramyl-tetrapeptide beta -1,4-N-acetylglucosaminidase, no gene assigned.
- 1,6-anhydrous-N-Acetylmuramyl-tetrapeptide + H2O -> L-alanine-D-glutamate-meso-2,6-diaminoheptanedioate-D-alanine + 1,6-anhydrous-N-Acetylmuramate in the cytosol. Anhydrous-N-Acetylmuramyl-tetrapeptide amidase, encoded by WP_093112950.1 or WP_093112956.1.
- 1,6-anhydrous-N-Acetylmuramyl-tetrapeptide + H2O -> D-Alanine + 1,6-anhydrous-N-Acetylmuramyl-tripeptide in the cytosol. Anhydrous-N-Acetylmuramyl-tetrapeptide L,D-carboxypeptidase, encoded by WP_093113436.1.
- 1,6-anhydrous-N-Acetylmuramyl-tripeptide + H2O -> L-alanine-D-glutamate-meso-2,6-diaminoheptanedioate + 1,6-anhydrous-N-Acetylmuramate in the cytosol. Anhydrous-N-Acetylmuramyl-tripeptide amidase, encoded by WP_093112950.1 or WP_093112956.1.
- H2O + Two disacharide linked murein units, tetrapeptide corsslinked tetrapeptide (A2pm->D-ala) (middle of chain) -> Two linked disacharide tetrapeptide murein units (uncrosslinked, middle of chain) in the periplasm. Murein D,D-endopeptidase (murein4px4p) (periplasm), encoded by WP_093113435.1.
- Two linked disacharide tetrapeptide murein units (uncrosslinked, middle of chain) -> 2 N-Acetyl-D-glucosamine(anhydrous)N-Acetylmuramyl-tetrapeptide in the periplasm. Murein lytic transglycosylase (murein4p4p) (periplasm), encoded by WP_093111269.1.
- H2O + Two disacharide linked murein units, tripeptide crosslinked tripeptide (A2pm->A2pm) (middle of chain) -> Two linked disacharide tripeptide murein units (uncrosslinked, middle of chain) in the periplasm. Murein L,D-endopeptidase (murein3px3p) (periplasm), encoded by WP_093110527.1 or WP_093111263.1 or WP_093111783.1 or WP_093112271.1 or WP_093113749.1.
- Two linked disacharide tripeptide murein units (uncrosslinked, middle of chain) -> 2 N-Acetyl-D-glucosamine(anhydrous)N-Acetylmuramyl-tripeptide in the periplasm. Murein lytic transglycosylase (murein3p3p) (periplasm), encoded by WP_093111269.1.
- N-Acetyl-D-glucosamine(anhydrous)N-Acetylmuramyl-tripeptide + H2O -> L-alanine-D-glutamate-meso-2,6-diaminoheptanedioate + N-Acetyl-D-glucosamine(anhydrous)N-Acetylmuramic acid in the periplasm. N-Acetyl-D-glucosamine(anhydrous)N-Acetylmuramyl-tripeptide amidase (periplasm), encoded by WP_093112950.1 or WP_093112956.1.
- ATP [cytosol] + H2O [cytosol] + L-alanine-D-glutamate-meso-2,6-diaminoheptanedioate [periplasm] -> L-alanine-D-glutamate-meso-2,6-diaminoheptanedioate [cytosol] + ADP [cytosol] + H+ [cytosol] + Phosphate [cytosol]. Tripeptide (LalaDgluMdap) transport via ABC system (periplasm), no gene assigned.
- H2O + Two disacharide linked murein units, pentapeptide corsslinked tripeptide (A2pm->A2pm) (middle of chain) -> Two linked disacharide pentapeptide and tripeptide murein units (uncrosslinked, middle of chain) in the periplasm. Murein L,D-endopeptidase (murein5px3p) (periplasm), encoded by WP_093110527.1 or WP_093111263.1 or WP_093111783.1 or WP_093112271.1 or WP_093113749.1.
- Two linked disacharide tetrapeptide and tripeptide murein units (uncrosslinked, middle of chain) -> N-Acetyl-D-glucosamine(anhydrous)N-Acetylmuramyl-tripeptide + N-Acetyl-D-glucosamine(anhydrous)N-Acetylmuramyl-tetrapeptide in the periplasm. Murein lytic transglycosylase (murein4p3p) (periplasm), encoded by WP_093111269.1.

Subsystem: Murein Recycling